AGORA2 Moraxella bovoculi 22581: Histidine metabolism
Organism: Moraxella bovoculi 22581
10 reactions and 12 genes.
Reactions are grouped by the subsystem they have in other AGORA2 strains.

1. ATP phosphoribosyltransferase, EC 2.4.2.17
   ATP + 5-Phospho-alpha-D-ribose 1-diphosphate => Diphosphate + 1-(5-Phosphoribosyl)-ATP  (cytoplasm)
   Genes: AAX06_RS01025 or (AAX06_RS04925 and unknown gene)
   MetaNetX MNXR68424

2. phosphoribosyl-ATP pyrophosphatase, EC 3.6.1.31
   H2O + 1-(5-Phosphoribosyl)-ATP => H+ + Diphosphate + 1-(5-Phosphoribosyl)-AMP  (cytoplasm)
   Genes: AAX06_RS00540 and unknown gene
   MetaNetX MNXR4426

3. phosphoribosyl-AMP cyclohydrolase, EC 3.5.4.19
   H2O + 1-(5-Phosphoribosyl)-AMP => 1-(5-Phosphoribosyl)-5-[(5-phosphoribosylamino)methylideneamino]imidazole-4-carboxamide  (cytoplasm)
   Genes: AAX06_RS00540 and unknown gene
   MetaNetX MNXR4424

4. 1-(5-phosphoribosyl)-5-[(5-phosphoribosylamino)methylideneamino)imidazole-4-carboxamide isomerase, EC 5.3.1.16
   1-(5-Phosphoribosyl)-5-[(5-phosphoribosylamino)methylideneamino]imidazole-4-carboxamide <=> 5-[(5-phospho-1-deoxyribulos-1-ylamino)methylideneamino]-1-(5-phosphoribosyl)imidazole-4-carboxamide  (cytoplasm)
   Genes: AAX06_RS09085
   MetaNetX MNXR4439

5. Imidazole-glycerol-3-phosphate synthase, EC 2.4.2.-
   L-glutamine + 5-[(5-phospho-1-deoxyribulos-1-ylamino)methylideneamino]-1-(5-phosphoribosyl)imidazole-4-carboxamide => 5-Amino-1-(5-Phospho-D-ribosyl)imidazole-4-carboxamide + D-erythro-1-(Imidazol-4-yl)glycerol 3-phosphate + L-glutamate + H+  (cytoplasm)
   Genes: AAX06_RS00835 and AAX06_RS00065
   MetaNetX MNXR31741

6. imidazoleglycerol-phosphate dehydratase, EC 4.2.1.19
   D-erythro-1-(Imidazol-4-yl)glycerol 3-phosphate => H2O + 3-(Imidazol-4-yl)-2-oxopropyl phosphate  (cytoplasm)
   Genes: AAX06_RS00060
   MetaNetX MNXR3090

7. Histidinol-phosphate aminotransferase (EC 2.6.1.9)
   2-Oxoglutarate + L-Histidinol phosphate <=> L-glutamate + 3-(Imidazol-4-yl)-2-oxopropyl phosphate  (cytoplasm)
   Genes: AAX06_RS01040 and unknown gene
   MetaNetX MNXR31722

8. L-histidinol:NAD+ oxidoreductase
   L-Histidinol + NAD+ <=> H+ + L-Histidinal + NADH  (cytoplasm)
   Genes: AAX06_RS01035
   MetaNetX MNXR58251

9. L-histidinal:NAD+ oxidoreductase
   H2O + L-Histidinal + NAD+ => 2 H+ + L-histidine + NADH  (cytoplasm)
   Genes: AAX06_RS01035
   MetaNetX MNXR59227

10. Imidazole Acetaldeyde Dehydrogenase, EC 1.2.1.3
   H2O + imidazole-4-acetaldehyde + NAD+ => 2 H+ + imidazol-4-ylacetate + NADH  (cytoplasm)
   Genes: AAX06_RS04435 or AAX06_RS08335 or AAX06_RS09060
   Rhea 31062; KEGG R04065; MetaNetX MNXR95745

Genes: AAX06_RS01025, AAX06_RS04925, AAX06_RS01035, AAX06_RS01040, AAX06_RS00835, AAX06_RS00065, AAX06_RS00060, AAX06_RS04435, AAX06_RS08335, AAX06_RS09060, AAX06_RS00540, AAX06_RS09085